Organism: Vaccinium macrocarpon
Source: MapMan bin assignment (PLAZA 5.0)

Genes assigned to this bin (2):
- vmacro09130
- vmacro12560

MapMan bin: Protein biosynthesis > ribosome biogenesis > small ribosomal subunit (SSU) > SSU proteome > component RPS5
Identifier: 17.1.3.1.6
Parent bin: Protein biosynthesis > ribosome biogenesis > small ribosomal subunit (SSU) > SSU proteome
